Alanine, aspartate and glutamate metabolism in Danio rerio
Subsystem of Zebrafish-GEM, a genome-scale metabolic model of Danio rerio, version 2.1.0. It holds 42 reactions and 41 genes.

1. 2-(Nomega-L-arginino)succinate arginine-lyase (fumarate-forming), EC 4.3.2.1
   arginine + fumarate ⇌ argininosuccinate  (cytosol)
   Genes: asl
   Evidence: PMID 11092456, 12055339

2. (S)-1-pyrroline-5-carboxylate:NAD+ oxidoreductase, EC 1.2.1.88
   1-pyrroline-5-carboxylate + 2 H2O + NAD+ → glutamate + H+ + NADH  (mitochondria)
   Genes: aldh4a1

3. L-glutamate:NAD+ oxidoreductase (deaminating), EC 1.4.1.3
   AKG + 2 H+ + NADH + NH3 ⇌ glutamate + H2O + NAD+  (mitochondria)
   Genes: glud1a or glud1b
   Evidence: PMID 11254391, 3377777

4. L-glutamate:NADP+ oxidoreductase (deaminating), EC 1.4.1.3
   AKG + 2 H+ + NADPH + NH3 ⇌ glutamate + H2O + NADP+  (mitochondria)
   Genes: glud1a or glud1b
   Evidence: PMID 11254391, 3377777

5. L-Aspartate:2-oxoglutarate aminotransferase, EC 2.6.1.1
   AKG + aspartate ⇌ glutamate + OAA  (mitochondria)
   Genes: got2a or got2b
   Evidence: PMID 3207426, 7499788, 7719646

6. L-Alanine:2-oxoglutarate aminotransferase, EC 2.6.1.2
   AKG + alanine ⇌ glutamate + pyruvate  (mitochondria)
   Genes: gpt2
   Evidence: PMID 15663181, 2088925, 454616

7. 4-aminobutanoate:2-oxoglutarate aminotransferase, EC 2.6.1.19
   4-aminobutyrate + AKG ⇌ glutamate + succinate semialdehyde  (mitochondria)
   Genes: abat

8. L-Glutamate:ammonia ligase (ADP-forming), EC 6.3.1.2
   ATP + glutamate + NH3 → ADP + glutamine + Pi  (mitochondria)
   Genes: glulb
   Evidence: PMID 11080211, 1356223, 14583610, 16213501, 7595668, 8838581, 9053810

9. L-glutamine amidohydrolase, EC 3.5.1.2, 3.5.1.38
   glutamine + H2O → glutamate + H+ + NH3  (mitochondria)
   Genes: glsa
   Evidence: PMID 11015561, 11130979, 17267261, 6704422

10. L-Glutamine:pyruvate aminotransferase, EC 2.6.1.15, 2.6.1.63
   glutamine + pyruvate → 2-oxoglutaramate + alanine  (mitochondria)
   Genes: aadat or kyat3.2
   Evidence: PMID 12850267, 1296212, 3003500, 4762917, 4797019, 4822504, 5059882

11. 2-oxoglutaramate amidohydrolase, EC 3.5.1.3
   2-oxoglutaramate + H2O → AKG + H+ + NH3  (mitochondria)
   Genes: nit2
   Evidence: PMID 3003502, 319948, 4436326, 5114531, 894284

12. 3-sulfino-L-alanine:2-oxoglutarate aminotransferase, EC 2.6.1.1, 2.6.1.7
   3-sulfinoalanine + AKG + H+ → 3-sulfinylpyruvic acid + glutamate  (mitochondria)
   Genes: got2a or got2b

13. L-tyrosine:2-oxoglutarate aminotransferase, EC 2.6.1.5, 2.6.1.57, 2.6.1.1
   AKG + tyrosine → 4-hydroxyphenylpyruvate + glutamate  (mitochondria)
   Genes: got2a or got2b or tat

14. succinate-semialdehyde:NAD+ oxidoreductase, EC 1.2.1.24, 1.2.1.16
   H2O + NAD+ + succinate semialdehyde → 2 H+ + NADH + succinate  (mitochondria)
   Genes: aldh5a1
   Evidence: PMID 3190233, 656447, 7616245, 7814412

15. succinate-semialdehyde:NADP+ oxidoreductase, EC 1.2.1.16
   H2O + NADP+ + succinate semialdehyde → 2 H+ + NADPH + succinate  (mitochondria)
   Evidence: PMID 4066712, 7814412

16. Formation of 4-Hydroxy-Butyrate, EC 2.3.1.9
   H+ + NADH + succinate semialdehyde → NAD+ + 4-Hydroxy-Butyrate  (mitochondria)
   Evidence: PMID 9553943, 3126356

17. glutathione:NADP+ oxidoreductase, EC 1.8.1.7
   GSSG + H+ + NADPH → 2 GSH + NADP+  (mitochondria)
   Genes: gsr
   Evidence: PMID 10708558, 10781871, 1154381, 12821209, 237922, 3003504, 31912, 4380255, 6170346, 8981046, 9621574

18. Carbon-dioxide:ammonia ligase (ADP-forming,carbamate-phosphorylating), EC 6.3.4.16
   2 ATP + CO2 + H2O + NH3 → 2 ADP + carbamoyl-phosphate + 2 H+ + Pi  (mitochondria)
   Genes: cps1
   Evidence: PMID 15897806, 175068, 2893372, 3886433, 4347313, 7248316

19. glutathione:NADP+ oxidoreductase, EC 1.8.1.7
   GSSG + H+ + NADPH → 2 GSH + NADP+  (cytosol)
   Genes: gsr
   Evidence: PMID 10708558, 10781871, 1154381, 12821209, 237922, 3003504, 31912, 4380255, 6170346, 8981046, 9621574

20. gamma-glutamylcyclotransferase (5-oxoproline), EC 4.3.2.9
   5-oxoproline + GSH ⇌ gamma-glutamylglutathione  (cytosol)
   Genes: ggctb
   Evidence: PMID 2570694, 6150932

21. N-acetylglutamate synthase (N-acetyl-L-asparagine), EC 2.3.1.1
   CoA + H+ + N-acetyl-L-asparagine ⇌ acetyl-CoA + asparagine  (mitochondria)
   Genes: nags
   Evidence: PMID 12594532, 12459178

22. acetyl-CoA:L-aspartate N-acetyltransferase, EC 2.3.1.17
   acetyl-CoA + aspartate → CoA + H+ + N-acetyl-L-aspartate  (mitochondria)
   Genes: aspnat [nat8l]

23. L-asparagine amidohydrolase, EC 3.4.19.5
   asparagine + H2O → aspartate + H+ + NH3  (mitochondria)
   Genes: asrgl1 or aspg

24. aspartoacylase (N-acetyl-L-asparagine), EC 3.5.1.15
   H2O + N-acetyl-L-asparagine ⇌ acetate + asparagine  (cytosol)
   Genes: aspa or acy3.2
   Evidence: PMID 10837925, 8252036

25. L-asparagine amidohydrolase, EC 3.5.1.1, 3.5.1.38
   asparagine + H2O → aspartate + H+ + NH3  (cytosol)
   Genes: asrgl1 or aspg
   Evidence: PMID 4311065, 4894450

26. L-Citrulline:L-aspartate ligase (AMP-forming), EC 6.3.4.5
   aspartate + ATP + citrulline → AMP + argininosuccinate + H+ + PPi  (cytosol)
   Genes: ass1
   Evidence: PMID 12055339, 518841, 6194510, 650761, 652976, 7776957

27. L-Aspartate:2-oxoglutarate aminotransferase, EC 2.6.1.1
   AKG + aspartate ⇌ glutamate + OAA  (cytosol)
   Genes: got1 or got1l1
   Evidence: PMID 3207426, 7499788, 7719646

28. L-Glutamate:ammonia ligase (ADP-forming), EC 6.3.1.2
   ATP + glutamate + NH3 → ADP + glutamine + Pi  (cytosol)
   Genes: glulb
   Evidence: PMID 11080211, 1356223, 14583610, 16213501, 7595668, 8838581, 9053810

29. L-aspartate:L-glutamine amido-ligase (AMP-forming), EC 6.3.5.4
   aspartate + ATP + glutamine + H2O → AMP + asparagine + glutamate + H+ + PPi  (cytosol)
   Genes: asns
   Evidence: PMID 4216348

30. L-Alanine:2-oxoglutarate aminotransferase, EC 2.6.1.2
   AKG + alanine ⇌ glutamate + pyruvate  (cytosol)
   Genes: gpt or si:ch211-217a12.1
   Evidence: PMID 15663181, 2088925, 454616

31. L-glutamate 1-carboxy-lyase (4-aminobutanoate-forming), EC 4.1.1.15
   glutamate + H+ → 4-aminobutyrate + CO2  (cytosol)
   Genes: gad1a or gad1b or gad2

32. glutamic-pyruvic transaminase ((S)-2-aminobutanoate), EC 2.6.1.2
   (S)-2-aminobutanoate + AKG ⇌ 2-oxobutyrate + glutamate  (cytosol)
   Genes: gpt or si:ch211-217a12.1
   Evidence: PMID 6820415

33. L-Glutamine:pyruvate aminotransferase, EC 2.6.1.15, 2.6.1.63
   glutamine + pyruvate → 2-oxoglutaramate + alanine  (cytosol)
   Genes: kyat1
   Evidence: PMID 12850267, 1296212, 3003500, 4762917, 4797019, 4822504, 5059882

34. 2-oxoglutaramate amidohydrolase, EC 3.5.1.3
   2-oxoglutaramate + H2O → AKG + H+ + NH3  (cytosol)
   Genes: nit2
   Evidence: PMID 3003502, 319948, 4436326, 5114531, 894284

35. alanine racemase
   D-alanine ⇌ alanine  (cytosol)

36. L-glutamine amidohydrolase, EC 3.5.1.2, 3.5.1.38
   glutamine + H2O → glutamate + H+ + NH3  (cytosol)
   Genes: cad or gls2a or gls2b
   Evidence: PMID 11015561, 11130979, 17267261, 6704422

37. D-Aspartate:oxygen oxidoreductase (deaminating), EC 1.4.3.1
   D-aspartate + FAD + H2O → FADH2 + H+ + NH3 + OAA  (peroxisome)
   Genes: ddo

38. N-Acetyl-L-aspartate amidohydrolase, EC 3.5.1.15
   H2O + N-acetyl-L-aspartate → acetate + aspartate  (cytosol)
   Genes: aspa or acy3.2

39. carbamoyl-phosphate synthase (ATP), EC 6.3.4.16
   2 ATP + HCO3- + NH3 → 2 ADP + carbamoyl-phosphate + H+ + Pi  (mitochondria)
   Genes: cps1

40. MAR20071, EC 4.3.2.8
   epsilon-(gamma-L-Glutamyl)-L-lysine → 5-oxoproline + lysine  (cytosol)
   Genes: ggact.1 or ggact.2 or ggact.3

41. gamma-glutamylcyclotransferase ((S)-2-aminobutanoate), EC 4.3.2.9
   (S)-2-aminobutanoate + 5-oxoproline ⇌ gamma-L-glutamyl-L-alpha-aminobutyrate  (cytosol)
   Genes: ggctb
   Evidence: PMID 2570694, 6150932

42. MAR20072, EC 4.3.2.8
   epsilon-(gamma-L-Glutamyl)-L-lysine → 5-oxoproline + lysine  (nucleus)
   Genes: ggact.1 or ggact.2 or ggact.3